EMBL GEMs Marinobacter nitratireducens AK21: Riboflavin metabolism
Organism: Marinobacter nitratireducens AK21
3 reactions and 4 genes.
The model file names no subsystems; reactions are grouped by the subsystem or pathway that their identifiers have in BiGG, VMH, KEGG or MetaCyc, so a group may be only a fragment of its pathway.

1. ACP1 FMN (ACP1_FMN), EC 3.1.3.2
   FMN + H2O → Phosphate + Riboflavin  (cytosol)
   Genes: WP_036134408.1

2. GTP cyclohydrolase II (GTPCII)
   GTP + 3 H2O → Formate + 2 H+ + Diphosphate + 2 5 Diamino 6 hydroxy 4 5 phosphoribosylamino pyrimidine  (cytosol)
   Genes: WP_036131913.1 or WP_036134680.1

3. Diaminohydroxyphosphoribosylaminopyrimidine deaminase (DHPPDA)
   H+ + H2O + 2 5 Diamino 6 hydroxy 4 5 phosphoribosylamino pyrimidine → 5-Amino-6-(5'-phosphoribosylamino)uracil + Ammonium  (cytosol)
   Genes: WP_036134683.1